(R)-noradrenaline biosynthesis in Taeniopygia guttata

Class: Catecholamine biosynthesis. Proteins placed by automatic annotation (unreviewed entries).

Sub-pathway: (R)-noradrenaline from dopamine
Step 1 of 1: dopamine beta-monooxygenase (EC 1.14.17.1). Genes: ENSTGUG00000005640.2 (H0Z5G7)
  dopamine + 2 L-ascorbate + O2 = (R)-noradrenaline + 2 monodehydro-L-ascorbate radical + H2O [RHEA:19117]
